Organism: Trifolium pratense
Source: MapMan bin assignment (PLAZA 5.0)

Genes assigned to this bin (2):
- TPR.G5369
- TPR.G5384

MapMan bin: Lipid metabolism > lipid degradation > glycerol metabolism > glycerol-3-phosphatase
Identifier: 5.7.4.1
Parent bin: Lipid metabolism > lipid degradation > glycerol metabolism
